Organism: Exophiala dermatitidis NIH/UT8656. Proteins placed by automatic annotation (unreviewed entries).

Member: ribonucleoside-diphosphate reductase (EC 1.17.4.1). Genes: HMPREF1120_03847 (H6BUI0)
  a 2'-deoxyribonucleoside 5'-diphosphate + [thioredoxin]-disulfide + H2O = a ribonucleoside 5'-diphosphate + [thioredoxin]-dithiol [RHEA:23252]

Pathway: DNA replication (genetic information processing) in Exophiala dermatitidis NIH/UT8656.
